EMBL GEMs Acinetobacter defluvii WCHA30, a genome-scale metabolic model of Acinetobacter defluvii WCHA30: subsystems with one or two reactions
The model file names no subsystems; reactions are grouped by the subsystem or pathway that their identifiers have in BiGG, VMH, KEGG or MetaCyc, so a group may be only a fragment of its pathway.

Benzoate degradation
- CoA + 3-Oxoadipyl-CoA → Acetyl-CoA + Succinyl-CoA in the cytosol. 3-oxoadipyl-CoA thiolase (EC 2.3.1.174), encoded by WP_065992818.1.

Urea cycle and metabolism of amino groups
- 4-Aminobutanal + H2O + NADP+ → 4-Aminobutanoate + 2 H+ + NADPH in the cytosol. 4-Aminobutyraldehyde:NAD+ oxidoreductase (EC 1.2.1.3), encoded by WP_065993876.1.

Aminosugars metabolism
- N-Acetyl-D-glucosamine 6-phosphate ⇌ N-Acetyl-D-glucosamine 1-phosphate in the cytosol. Phosphoacetylglucosamine mutase (EC 5.4.2.3), no gene assigned.

Pyruvate Met
- Acetyl phosphate + H2O → Acetate + H+ + Phosphate in the cytosol. Acylphosphatase (2) (EC 3.6.1.7), encoded by WP_065995008.1.

Nucleotides and nucleic acids
- ATP + Deoxycytidine → ADP + DCMP + H+ in the cytosol. Deoxycytidine kinase (EC 2.7.1.145, 2.7.1.213, 2.7.1.74), no gene assigned.
- ATP + Deoxyinosine → ADP + DIMP in the cytosol. Deoxyinosine kinase, no gene assigned.

IMP Biosynthesis
- 5-amino-1-(5-phospho-D-ribosyl)imidazole + CO2 ⇌ 5-amino-1-(5-phospho-D-ribosyl)imidazole-4-carboxylate + H+ in the cytosol. Phosphoribosylaminoimidazole carboxylase (EC 4.1.1.21), encoded by WP_065995185.1 and WP_065995186.1.

TCA cycle
- NAD+ + Dihydrolipoamide → H+ + NADH + Lipoamide in the cytosol. Pyruvate dehydrogenase (dihydrolipoamide dehydrogenase) reversible (EC 1.8.1.4), encoded by WP_065993619.1 or WP_065995493.1.
- 2-Oxoglutarate + H+ + Lipoamide ⇌ CO2 + S Succinyldihydrolipoamide in the cytosol. Oxoglutarate dehydrogenase (lipoamide) (EC 1.2.4.2), encoded by WP_065993715.1.

Redox Metabolism
- Formaldehyde + H2O + NAD+ → Formate + 2 H+ + NADH in the cytosol. Aldehyde dehydrogenase  formaldehyde  NAD (EC 1.2.1.46), encoded by WP_065995386.1 or WP_081316864.1.

Glycine, serine and threonine metabolism
- Betaine aldehyde + H2O + NAD+ → Glycine betaine + 2 H+ + NADH in the cytosol. Betaine-aldehyde dehydrogenase (EC 1.2.1.8), encoded by WP_081316864.1.
- L-Serine → H+ + Pyruvate + Ammonia in the cytosol. SER AL (EC 4.3.1.19), encoded by WP_065992195.1.

Alternate Carbon and Nitrogen source, Amines and Polyamines Metabolism
- Betaine aldehyde + H2O + NADP+ → Glycine betaine + 2 H+ + NADPH in the cytosol. Betaine-aldehyde dehydrogenase (EC 1.2.1.8), encoded by WP_081316864.1.

Other Amino Acid Metabolism
- Choline + NAD+ → Betaine aldehyde + H+ + NADH in the cytosol. Choline dehydrogenase (EC 1.1.1.1), encoded by WP_065994937.1.

Other function
- Choline + FAD → Betaine aldehyde + FADH2 in the cytosol. Choline dehydrogenase  FAD dependent (EC 1.1.99.1), encoded by WP_065994937.1.

Pyrimidine metabolism
- CTP + H+ + H2O → Ammonium + UTP in the cytosol. DCTP deaminase (EC 3.5.4.13), encoded by WP_065993652.1.
- Cytidine + ITP → CMP + H+ + IDP in the cytosol. ITP:cytidine 5'-phosphotransferase (EC 2.7.1.48), no gene assigned.

Purine metabolism
- ATP + Deoxyguanosine → ADP + DGMP + H+ in the cytosol. Deoxyguanosine kinase (EC 2.7.1.113, 2.7.1.145, 2.7.1.74), no gene assigned.

Riboflavin metabolism
- GTP + 3 H2O → Formate + 2 H+ + Diphosphate + 2 5 Diamino 6 hydroxy 4 5 phosphoribosylamino pyrimidine in the cytosol. GTP cyclohydrolase II, encoded by WP_065994063.1 or WP_065994498.1.
- H+ + H2O + 2 5 Diamino 6 hydroxy 4 5 phosphoribosylamino pyrimidine → 5-Amino-6-(5'-phosphoribosylamino)uracil + Ammonium in the cytosol. Diaminohydroxyphosphoribosylaminopyrimidine deaminase, encoded by WP_089024804.1.

Tetrahydrobiopterin
- H+ + NADH + 6,7-Dihydrobiopterin → NAD+ + Tetrahydrobiopterin in the cytosol. 6,7-dihydropteridine reductase (EC 1.5.1.34), encoded by WP_065992249.1.

Valine, leucine and isoleucine degradation
- H2O + 2-Methylprop-2-enoyl-CoA → (S)-3-Hydroxyisobutyryl-CoA in the cytosol. 3-hydroxyacyl-CoA dehydratase (3-hydroxyisobutyryl-CoA) (mitochondria) (EC 4.2.1.17), no gene assigned.

Energy Metabolism
- 2 Fe3+ [extracellular space] + Ubiquinol [cytosol] → 2 Fe2+ [extracellular space] + 2 H+ [extracellular space] + Ubiquinone [cytosol]. Quinon:iron(III) oxidoreductase, no gene assigned.

Membrane bioenergetics
- FMN + H+ + NADPH → NADP+ + Flavin mononucleotide reduced in the cytosol. FMN reductase  NADPH dependent, no gene assigned.

Central Metabolism
- FAD + Glycerol 3-phosphate → Dihydroxyacetone phosphate + FADH2 in the cytosol. Glycerol-3-phosphate dehydrogenase (FAD) (EC 1.1.99.5), encoded by WP_065994667.1.
- Acetoacetate + Succinyl-CoA → Acetoacetyl-CoA + Succinate in the cytosol. 3-oxoacid CoA-transferase (Succinyl-CoA: acetoacetate) (EC 2.8.3.5), encoded by WP_065992223.1 or WP_065992225.1 or (WP_065992223.1 and WP_065992225.1).

Galactose metabolism
- H2O + Tryptophanyl-beta-D-glucuronide → D-Glucuronate + H+ + L-Tryptophan in the cytosol. Beta-glucuronidase (tryptophanyl), no gene assigned.
- L-Tryptophan + UDP-D-glucuronate ⇌ UDP + Tryptophanyl-beta-D-glucuronide in the cytosol. Glucuronosyltransferase (tryptophanyl), no gene assigned.

Glyoxylate and dicarboxylate metabolism
- Glyoxylate + H2O + NAD+ → 2 H+ + NADH + Oxalate in the cytosol. Glyoxylate oxidase, encoded by WP_065993876.1 or WP_081316864.1.

Glycerolipid metabolism
- D-Glyceraldehyde + H2O + NAD+ → (R)-Glycerate + 2 H+ + NADH in the cytosol. D-Glyceraldehyde dehydrogenase (EC 1.2.1.3), encoded by WP_065993876.1 or WP_081316864.1.

Calvin cycle/Pentose phosphate pathway
- (R)-S-Lactoylglutathione ⇌ Reduced glutathione + Methylglyoxal in the cytosol. Glyoxalase I; Ni-dependent (EC 4.4.1.5), encoded by WP_065991918.1.

Glutathione metabolism
- 2 Reduced glutathione + Hydrogen peroxide → Oxidized glutathione + 2 H2O in the cytosol. Glutathione peridoxase (EC 1.11.1.9), encoded by WP_065992683.1 or WP_065993275.1.
- Reduced glutathione + H2O → Cys-Gly + L-Glutamate in the cytosol. Glutathione hydralase (periplasmic) (EC 3.4.19, 3.4.19.13), no gene assigned.

Putative Transporters
- 3-hydroxycinnamic acid [extracellular space] + H+ [extracellular space] ⇌ 3-hydroxycinnamic acid [cytosol] + H+ [cytosol]. 3-hydroxycinnamic acid transport via proton symport, reversible, encoded by WP_065995397.1.
- 3-(3-hydroxy-phenyl)propionate [extracellular space] + H+ [extracellular space] ⇌ 3-(3-hydroxy-phenyl)propionate [cytosol] + H+ [cytosol]. 3-(3-hydroxyphenyl)propionate transport via proton symport, reversible, encoded by WP_065995397.1.

Tyrosine metabolism
- 2-Hydroxyhepta-2-4-dienedioate ⇌ 2-Oxohept-3-ene-1,7-dioate in the cytosol. 2-hydroxyhepta-2,4-diene-1,7-dioate isomerase, encoded by WP_033917428.1 or WP_065993505.1.

Terpenoid backbone biosynthesis
- Hydroxymethylglutaryl CoA → Acetoacetate + Acetyl-CoA in the cytosol. Hydroxymethylglutaryl-CoA lyase (EC 4.1.3.4), encoded by WP_065992227.1.

Channel-type facilitator
- Potassium [cytosol] + H+ [extracellular space] → H+ [cytosol] + Potassium [extracellular space]. Potassium transport out via proton antiport, encoded by WP_065993321.1 or WP_065993360.1 or WP_089024777.1.
- Nitrite [cytosol] → Nitrite [extracellular space]. Nitrite transport, extracellular, encoded by WP_065992653.1.

Nucleotide Metabolism
- H+ + H2O + 5-Methylcytosine ⇌ Ammonium + Thymine in the cytosol. 5-Methylcytosine aminohydrolase (EC 3.5.4.1), encoded by WP_065992954.1.

Polyprenyl Metabolism
- 2-C-methyl-D-erythritol 2,4-cyclodiphosphate + H+ → 1-hydroxy-2-methyl-2-(E)-butenyl 4-diphosphate + H2O in the cytosol. 2C-methyl-D-erythritol 2,4 cyclodiphosphate dehydratase, encoded by WP_065994420.1.

Photosynthesis
- H+ + NADPH + 0.5 O2 → H2O + NADP+ in the cytosol. Mehler reaction (EC 1.6.3.2), encoded by WP_065992906.1.

Amino acids and related molecules
- Reduced thioredoxin + L methionine R oxide → H2O + L-Methionine + Oxidized thioredoxin in the cytosol. L methionine R oxide reductase  trdrd, encoded by WP_003464965.1.
- Hydrogen peroxide + L-Methionine → H2O + L methionine R oxide in the cytosol. L methionine R oxide  H2O2, encoded by WP_003464965.1.

Propanoate metabolism
- CoA + NAD+ + (S)-Methylmalonate semialdehyde → CO2 + NADH + Propanoyl-CoA in the cytosol. (S)-Methylmalonate semialdehyde:NAD+ oxidoreductase (CoA-propanoylating) (EC 1.2.1.27), encoded by WP_065992338.1.

Other
- H+ + Ammonia ⇌ Ammonium in the cytosol. Ammomnium proton dissociation, spontaneous (no gene).

Biomass and maintenance functions
- ATP + H2O → ADP + H+ + Phosphate in the cytosol. Nucleoside-triphosphatase (ATP) (EC 3.6.4.9), encoded by WP_065993524.1 or WP_065994676.1 or WP_065995181.1.
- ATP + H2O → ADP + H+ + Phosphate in the cytosol. ATP maintenance requirement (EC 3.6.1.15, 3.6.1.3, 3.6.1.5), spontaneous (no gene).

Nitrite metabolism
- Nitrate + Reduced thioredoxin → H2O + Nitrite + Oxidized thioredoxin in the cytosol. NTRARz, encoded by WP_065992982.1.

Amino Acid Metabolism
- N2-Acetyl-L-ornithine + L-Glutamate ⇌ N-Acetyl-L-glutamate + Ornithine in the cytosol. Ornithine transacetylase (EC 2.3.1.35), encoded by WP_065994362.1.
- L-Homoserine + O-Phospho-L-serine → O-Phospho-L-homoserine + L-Serine in the cytosol. Phosphoserine:homoserine phosphotransferase, encoded by WP_065992875.1.

Aromatic Acid Breakdown
- Phenylacetic acid [extracellular space] ⇌ Phenylacetic acid [periplasm]. Phenylacetic acid transport via outer membrane porin, encoded by WP_065992401.1 or WP_065992833.1.

Gluconeogenesis
- H+ + Pyruvate + Lipoamide → CO2 + S-Acetyldihydrolipoamide in the cytosol. Pyruvate dehydrogenase (lipoamide) (EC 1.2.4.1), encoded by WP_065993107.1.
- CoA + S-Acetyldihydrolipoamide ⇌ Acetyl-CoA + Dihydrolipoamide in the cytosol. Pyruvate dehydrogenase (dihydrolipoamide) reversible (EC 2.3.1.12), encoded by WP_065993109.1.

Homogentisate Pathway
- O2 + L-Phenylalanine + Tetrahydrobiopterin → H2O + L-Tyrosine + 6,7-Dihydrobiopterin in the cytosol. L-Phenylalanine,tetrahydrobiopterin:oxygen oxidoreductase (4-hydroxylating) Phenylalanine, tyrosine and tryptophan biosynthesis EC:1.14.16.1, no gene assigned.

Respiration
- ATP + Diphosphate → ADP + Inorganic triphosphate in the cytosol. Polyphosphate kinase, encoded by WP_065994013.1 or WP_065994899.1.
- ATP + Phosphate → ADP + Diphosphate in the cytosol. Polyphosphate kinase, encoded by WP_065994013.1.

Vitamin B6 metabolism
- O2 + Pyridoxine → Hydrogen peroxide + Pyridoxal in the cytosol. Pyridoxine oxidase (EC 1.4.3.5), encoded by WP_065993131.1.

Pyridoxine Metabolism
- 2 Hydrogen peroxide + Pyridoxamine → 2 H2O + Ammonium + 0.5 O2 + Pyridoxal in the cytosol. Pyridoxal oxidase (EC 1.4.3.5), encoded by WP_065993131.1.

Oxidoreduction of electron transfer metabolites
- H+ + NADPH + Succinyl-CoA ⇌ CoA + NADP+ + Succinic semialdehyde in the cytosol. Succinyl-coA reductase (NADPH) (EC 1.2.1.76), encoded by WP_065995489.1.

Cofactor and Prosthetic Group Metabolism
- Hydrogen peroxide + Reduced thioredoxin → 2 H2O + Oxidized thioredoxin in the cytosol. Hydrogen peroxide reductase (thioredoxin) (EC 1.11.1.16), encoded by WP_065993275.1 or (WP_065993536.1 and WP_065994170.1) or (WP_065994170.1 and WP_065994610.1) or (WP_065994170.1 and WP_065995497.1).

Thiamine metabolism
- H2O + Thiamin → 4-Amino-5-hydroxymethyl-2-methylpyrimidine + 4-Methyl-5-(2-hydroxyethyl)-thiazole + H+ in the cytosol. Thiaminase (EC 3.5.99.2), encoded by WP_065993281.1.

Tryptophan metabolism
- 2-Oxoglutarate + L-Tryptophan ⇌ L-Glutamate + Indolepyruvate in the cytosol. Tryptophan transaminase (EC 2.6.1.27), encoded by WP_065992273.1.